Organism: Ceratophyllum demersum
Source: MapMan bin assignment (PLAZA 5.0)

Genes assigned to this bin (1):
- CDE01G0117

MapMan bin: Nucleotide metabolism > purines > catabolism > NSH1-NSH2 nucleoside hydrolase heterodimer > component NSH2
Identifier: 6.1.5.3.2
Parent bin: Nucleotide metabolism > purines > catabolism > NSH1-NSH2 nucleoside hydrolase heterodimer
